MapMan bin: Multi-process regulation > Programmed Cell Death (PCD) system > PCD regulatory factor (ILP)
Species: Utricularia gibba
Database: MapMan bin assignment (PLAZA 5.0)
Identifier: 27.2.10
Parent bin: Multi-process regulation > Programmed Cell Death (PCD) system

Genes assigned to this bin (2):
- unitig_52.g17392
- unitig_899.g15492
